Ubiquinone and other terpenoid-quinone biosynthesis - Methanoculleus submarinus
KEGG pathway msum00130
Organism: Methanoculleus submarinus (Prokaryotes > Archaea > Methanobacteriota > Methanoculleus)
Derived from the reference map by orthology, which does not show that the pathway is active here.
Class: Metabolism > Metabolism of cofactors and vitamins

Ubiquinone (UQ), also called coenzyme Q, and plastoquinone (PQ) are electron carriers in oxidative phosphorylation and photosynthesis, respectively. The quinoid nucleus of ubiquinone is derived from the shikimate pathway; 4-hydroxybenzoate is directly formed from chorismate in bacteria, while it can be formed from either chorismate or tyrosine in yeast. The following biosynthesis of terpenoid moiety involves reactions of prenylation, decarboxylation, and three hydroxylations alternating with three methylations. The order of these reactions are somewhat different between bacteria and yeast. Phylloquinone (vitamin K1), menaquinone (vitamin K2), and tocopherol (vitamin E) are fat-soluble vitamins. Phylloquinone is a compound present in all photosynthetic plants serving as a cofactor for photosystem I-mediated electron transport. Menaquinone is an obligatory component of the electron-transfer pathway in bacteria.

Reactions:
* 1,4-Dihydroxy-2-naphthoate + all-trans-Polyprenyl diphosphate => Demethylmenaquinol. all-trans-Polyprenyl diphosphate + 1,4-Dihydroxy-2-naphthoate <=> Demethylmenaquinol + Diphosphate + CO2 (R10757, EC 2.5.1.74). Catalysed by 1,4-dihydroxy-2-naphthoate polyprenyltransferase: OH143_06305.
* 4-Hydroxy-3-polyprenylbenzoate => 2-Polyprenylphenol. 2-Polyprenylphenol + CO2 <=> 4-Hydroxy-3-polyprenylbenzoate (R04985, EC 4.1.1.98). Catalysed by flavin prenyltransferase: OH143_04985.
* Phylloquinone => Phylloquinol. Phylloquinone + NADH + H+ <=> Phylloquinol + NAD+ (R03816, EC 1.6.5.2). Catalysed by NAD(P)H dehydrogenase (quinone): OH143_11190.
* Menaquinone => Menaquinol. Menaquinone + H+ + NADH <=> Menaquinol + NAD+ (R02964, EC 1.6.5.2). Catalysed by NAD(P)H dehydrogenase (quinone): OH143_11190.
